Organism: Mobilicoccus pelagius NBRC 104925. Proteins placed by automatic annotation (unreviewed entries).

Sub-pathway: L-serine from 3-phospho-D-glycerate
Step 1 of 3: phosphoglycerate dehydrogenase (EC 1.1.1.95); 2-oxoglutarate reductase (EC 1.1.1.399). Genes: serA (MOPEL_135_00610, H5UVR5)
  (2R)-3-phosphoglycerate + NAD(+) = 3-phosphooxypyruvate + NADH + H(+) [RHEA:12641]
  (R)-2-hydroxyglutarate + NAD(+) = 2-oxoglutarate + NADH + H(+) [RHEA:49612]
Step 2 of 3: phosphoserine transaminase (EC 2.6.1.52). Genes: serC (MOPEL_091_00160, H5UTB3)
  O-phospho-L-serine + 2-oxoglutarate = 3-phosphooxypyruvate + L-glutamate [RHEA:14329]
  4-(phosphooxy)-L-threonine + 2-oxoglutarate = (R)-3-hydroxy-2-oxo-4-phosphooxybutanoate + L-glutamate [RHEA:16573]
Step 3 of 3: phosphoserine phosphatase (EC 3.1.3.3). Genes: serB (MOPEL_096_00610, H5UTJ6)
  O-phospho-D-serine + H2O = D-serine + phosphate [RHEA:24873]
  O-phospho-L-serine + H2O = L-serine + phosphate [RHEA:21208]

Pathway: L-serine biosynthesis (amino-acid biosynthesis) in Mobilicoccus pelagius NBRC 104925.
